Expression and Processing of Neurotrophins

Organism: Gallus gallus
Source: Reactome R-GGA-9036866

Inferred computationally, by protein orthology, from the curated human pathway; names of forms and residue numbers follow that pathway's proteins.

Evidence (PubMed): 12970359, 16062169, 22367796, 12671646, 25491371, 23254191, 10818141, 12787574, 11253356, 8603699

Parent pathway: Signaling by NTRKs
Contains the pathways:
- NGF processing

Participating genes (sub-pathways included) (4): FURIN, NGF, PCSK5, PCSK6